Peptidoglycan biosynthesis - Alicyclobacillus dauci
KEGG pathway adau00550
Organism: Alicyclobacillus dauci (Prokaryotes > Bacteria > Bacilli > Alicyclobacillus)
Genes are placed on KEGG's reference pathway by orthology. The organism may not use every step.
Class: Metabolism > Glycan biosynthesis and metabolism

Peptidoglycan is a macromolecule made of long aminosugar strands cross-linked by short peptides. It forms the cell wall in bacteria surrounding the cytoplasmic membrane. The glycan strands are typically comprised of repeating N-acetylglucosamine (GlcNAc) and N-acetylmuramic acid (MurNAc) disaccharides. Each MurNAc is linked to a peptide of three to five amino acid residues. Disaccharide subunits are first assembled on the cytoplasmic side of the bacterial membrane on a polyisoprenoid anchor (lipid I and II). Polymerization of disaccharide subunits by transglycosylases and cross-linking of glycan strands by transpeptidases occur on the other side of the membrane. Bacterial cell wall biosynthesis inhibitors form a major class of antibiotics.

Reactions
UDP-N-acetyl-alpha-D-glucosamine => UDP-N-acetyl-3-(1-carboxyvinyl)-D-glucosamine. Phosphoenolpyruvate + UDP-N-acetyl-alpha-D-glucosamine <=> UDP-N-acetyl-3-(1-carboxyvinyl)-D-glucosamine + Orthophosphate (R00660, EC 2.5.1.7). Catalysed by UDP-N-acetylglucosamine 1-carboxyvinyltransferase: murA (NZD86_14680), murA (NZD86_22250).
UDP-N-acetyl-3-(1-carboxyvinyl)-D-glucosamine => UDP-N-acetylmuramate. UDP-N-acetylmuramate + NAD+ <=> UDP-N-acetyl-3-(1-carboxyvinyl)-D-glucosamine + NADH + H+ (R03191, EC 1.3.1.98). Catalysed by UDP-N-acetylmuramate dehydrogenase: murB (NZD86_14685).
UDP-N-acetylmuramate => UDP-N-acetylmuramoyl-L-alanine. ATP + UDP-N-acetylmuramate + L-Alanine <=> ADP + Orthophosphate + UDP-N-acetylmuramoyl-L-alanine (R03193, EC 6.3.2.8). Catalysed by UDP-N-acetylmuramate--alanine ligase: murC (NZD86_10990).
UDP-N-acetylmuramoyl-L-alanine => UDP-N-acetylmuramoyl-L-alanyl-D-glutamate. ATP + UDP-N-acetylmuramoyl-L-alanine + D-Glutamate <=> ADP + Orthophosphate + UDP-N-acetylmuramoyl-L-alanyl-D-glutamate (R02783, EC 6.3.2.9). Catalysed by UDP-N-acetylmuramoylalanine--D-glutamate ligase: murD (NZD86_14700).
UDP-N-acetylmuramoyl-L-alanyl-gamma-D-glutamyl-L-lysine + D-Alanyl-D-alanine => UDPMurNAc(oyl-L-Ala-D-gamma-Glu-L-Lys-D-Ala-D-Ala). ATP + UDP-N-acetylmuramoyl-L-alanyl-gamma-D-glutamyl-L-lysine + D-Alanyl-D-alanine <=> ADP + Orthophosphate + UDPMurNAc(oyl-L-Ala-D-gamma-Glu-L-Lys-D-Ala-D-Ala) (R04573, EC 6.3.2.10). Catalysed by UDP-N-acetylmuramoyl-tripeptide--D-alanyl-D-alanine ligase: NZD86_12610.
UDPMurNAc(oyl-L-Ala-D-gamma-Glu-L-Lys-D-Ala-D-Ala) + di-trans,poly-cis-Undecaprenyl phosphate => MurAc(oyl-L-Ala-D-gamma-Glu-L-Lys-D-Ala-D-Ala)-diphospho-undecaprenol. UDPMurNAc(oyl-L-Ala-D-gamma-Glu-L-Lys-D-Ala-D-Ala) + di-trans,poly-cis-Undecaprenyl phosphate <=> UMP + MurAc(oyl-L-Ala-D-gamma-Glu-L-Lys-D-Ala-D-Ala)-diphospho-undecaprenol (R05629, EC 2.7.8.13). Catalysed by phospho-N-acetylmuramoyl-pentapeptide-transferase: mraY (NZD86_14705).
MurAc(oyl-L-Ala-D-gamma-Glu-L-Lys-D-Ala-D-Ala)-diphospho-undecaprenol => Undecaprenyl-diphospho-N-acetylmuramoyl-(N-acetylglucosamine)-L-alanyl-gamma-D-glutamyl-L-lysyl-D-alanyl-D-alanine. MurAc(oyl-L-Ala-D-gamma-Glu-L-Lys-D-Ala-D-Ala)-diphospho-undecaprenol + UDP-N-acetyl-alpha-D-glucosamine <=> Undecaprenyl-diphospho-N-acetylmuramoyl-(N-acetylglucosamine)-L-alanyl-gamma-D-glutamyl-L-lysyl-D-alanyl-D-alanine + UDP (R05662, EC 2.4.1.227). Catalysed by UDP-N-acetylglucosamine--N-acetylmuramyl-(pentapeptide) pyrophosphoryl-undecaprenol N-acetylglucosamine transferase: murG (NZD86_14690).
Undecaprenyl-diphospho-N-acetylmuramoyl-(N-acetylglucosamine)-L-alanyl-gamma-D-glutamyl-L-lysyl-D-alanyl-D-alanine => Undecaprenyl-diphospho-N-acetylmuramoyl-(N-acetylglucosamine)-L-alanyl-D-isoglutaminyl-L-lysyl-D-alanyl-D-alanine. ATP + Undecaprenyl-diphospho-N-acetylmuramoyl-(N-acetylglucosamine)-L-alanyl-gamma-D-glutamyl-L-lysyl-D-alanyl-D-alanine + Ammonia <=> ADP + Orthophosphate + Undecaprenyl-diphospho-N-acetylmuramoyl-(N-acetylglucosamine)-L-alanyl-D-isoglutaminyl-L-lysyl-D-alanyl-D-alanine (R05030, EC 6.3.5.13). Catalysed by lipid II isoglutaminyl synthase (glutamine-hydrolysing): NZD86_15915; lipid II isoglutaminyl synthase (glutamine-hydrolysing): NZD86_15910.
UDP-N-acetylmuramoyl-L-alanyl-D-glutamate => UDP-N-acetylmuramoyl-L-alanyl-gamma-D-glutamyl-meso-2,6-diaminopimelate. ATP + UDP-N-acetylmuramoyl-L-alanyl-D-glutamate + meso-2,6-Diaminoheptanedioate <=> ADP + Orthophosphate + UDP-N-acetylmuramoyl-L-alanyl-gamma-D-glutamyl-meso-2,6-diaminopimelate (R02788, EC 6.3.2.13). Catalysed by UDP-N-acetylmuramoyl-L-alanyl-D-glutamate--2,6-diaminopimelate ligase: NZD86_14710.
UDP-N-acetylmuramoyl-L-alanyl-gamma-D-glutamyl-meso-2,6-diaminopimelate + D-Alanyl-D-alanine => UDP-N-acetylmuramoyl-L-alanyl-D-glutamyl-6-carboxy-L-lysyl-D-alanyl-D-alanine. ATP + UDP-N-acetylmuramoyl-L-alanyl-gamma-D-glutamyl-meso-2,6-diaminopimelate + D-Alanyl-D-alanine <=> ADP + Orthophosphate + UDP-N-acetylmuramoyl-L-alanyl-D-glutamyl-6-carboxy-L-lysyl-D-alanyl-D-alanine (R04617, EC 6.3.2.10). Catalysed by UDP-N-acetylmuramoyl-tripeptide--D-alanyl-D-alanine ligase: NZD86_12610.
UDP-N-acetylmuramoyl-L-alanyl-D-glutamyl-6-carboxy-L-lysyl-D-alanyl-D-alanine + di-trans,poly-cis-Undecaprenyl phosphate => Undecaprenyl-diphospho-N-acetylmuramoyl-L-alanyl-D-glutamyl-meso-2,6-diaminopimeloyl-D-alanyl-D-alanine. UDP-N-acetylmuramoyl-L-alanyl-D-glutamyl-6-carboxy-L-lysyl-D-alanyl-D-alanine + di-trans,poly-cis-Undecaprenyl phosphate <=> UMP + Undecaprenyl-diphospho-N-acetylmuramoyl-L-alanyl-D-glutamyl-meso-2,6-diaminopimeloyl-D-alanyl-D-alanine (R05630, EC 2.7.8.13). Catalysed by phospho-N-acetylmuramoyl-pentapeptide-transferase: mraY.
Undecaprenyl-diphospho-N-acetylmuramoyl-L-alanyl-D-glutamyl-meso-2,6-diaminopimeloyl-D-alanyl-D-alanine => Undecaprenyl-diphospho-N-acetylmuramoyl-(N-acetylglucosamine)-L-alanyl-D-glutamyl-meso-2,6-diaminopimeloyl-D-alanyl-D-alanine. Undecaprenyl-diphospho-N-acetylmuramoyl-L-alanyl-D-glutamyl-meso-2,6-diaminopimeloyl-D-alanyl-D-alanine + UDP-N-acetyl-alpha-D-glucosamine <=> Undecaprenyl-diphospho-N-acetylmuramoyl-(N-acetylglucosamine)-L-alanyl-D-glutamyl-meso-2,6-diaminopimeloyl-D-alanyl-D-alanine + UDP (R05032, EC 2.4.1.227). Catalysed by UDP-N-acetylglucosamine--N-acetylmuramyl-(pentapeptide) pyrophosphoryl-undecaprenol N-acetylglucosamine transferase: murG.
UDP-N-acetyl-3-(1-carboxyvinyl)-D-glucosamine => UDP-N-acetylmuramate. UDP-N-acetylmuramate + NADP+ <=> UDP-N-acetyl-3-(1-carboxyvinyl)-D-glucosamine + NADPH + H+ (R03192, EC 1.3.1.98). Catalysed by UDP-N-acetylmuramate dehydrogenase: murB.
D-Alanine <=> D-Alanyl-D-alanine. ATP + 2 D-Alanine <=> ADP + Orthophosphate + D-Alanyl-D-alanine (R01150, EC 6.3.2.4). Catalysed by D-alanine-D-alanine ligase: NZD86_12605.
trans,trans-Farnesyl diphosphate => di-trans,poly-cis-Undecaprenyl diphosphate. trans,trans-Farnesyl diphosphate + 8 Isopentenyl diphosphate <=> di-trans,poly-cis-Undecaprenyl diphosphate + 8 Diphosphate (R06447, EC 2.5.1.31). Catalysed by undecaprenyl diphosphate synthase: NZD86_13825.
di-trans,poly-cis-Undecaprenyl diphosphate => di-trans,poly-cis-Undecaprenyl phosphate. di-trans,poly-cis-Undecaprenyl diphosphate + H2O <=> di-trans,poly-cis-Undecaprenyl phosphate + Orthophosphate (R05627, EC 3.6.1.27). Catalysed by undecaprenyl-diphosphatase: NZD86_12485, NZD86_21040; undecaprenyl-diphosphatase: NZD86_07775.

Other genes on the map
spoVE (NZD86_14695): stage V sporulation protein E [K03588; EC 2.4.99.28]
NZD86_15880: putative lipid II flippase FtsW [K03588; EC 2.4.99.28]
NZD86_14715: stage V sporulation protein D [K08384]
NZD86_11550: D-alanyl-D-alanine carboxypeptidase [K07258; EC 3.4.16.4]

Compounds on the reference map, across all species
UDP-N-acetyl-alpha-D-glucosamine; D-Alanine; trans,trans-Farnesyl diphosphate; UDP-N-acetylmuramoyl-L-alanyl-D-glutamate; D-Alanyl-D-alanine; UDP-N-acetylmuramate; UDP-N-acetylmuramoyl-L-alanine; di-trans,poly-cis-Undecaprenyl diphosphate; UDP-N-acetyl-3-(1-carboxyvinyl)-D-glucosamine; UDPMurNAc(oyl-L-Ala-D-gamma-Glu-L-Lys-D-Ala-D-Ala); MurAc(oyl-L-Ala-D-gamma-Glu-L-Lys-D-Ala-D-Ala)-diphospho-undecaprenol; UDP-N-acetylmuramoyl-L-alanyl-gamma-D-glutamyl-meso-2,6-diaminopimelate; UDP-N-acetylmuramoyl-L-alanyl-D-glutamyl-6-carboxy-L-lysyl-D-alanyl-D-alanine; UDP-N-acetylmuramoyl-L-alanyl-gamma-D-glutamyl-L-lysine; Undecaprenyl-diphospho-N-acetylmuramoyl-(N-acetylglucosamine)-L-alanyl-gamma-D-glutamyl-L-lysyl-D-alanyl-D-alanine; Undecaprenyl-diphospho-N-acetylmuramoyl-(N-acetylglucosamine)-L-alanyl-D-isoglutaminyl-L-lysyl-D-alanyl-D-alanine; Undecaprenyl-diphospho-N-acetylmuramoyl-(N-acetylglucosamine)-L-alanyl-D-isoglutaminyl-L-lysyl-(glycyl)5-D-alanyl-D-alanine; Crosslinked peptidoglycan; Undecaprenyl-diphospho-N-acetylmuramoyl-L-alanyl-D-glutamyl-meso-2,6-diaminopimeloyl-D-alanyl-D-alanine; Undecaprenyl-diphospho-N-acetylmuramoyl-(N-acetylglucosamine)-L-alanyl-D-glutamyl-meso-2,6-diaminopimeloyl-D-alanyl-D-alanine; Undecaprenyl-diphospho-N-acetylmuramoyl-(N-acetylglucosamine)-L-alanyl-D-isoglutaminyl-L-lysyl-(glycyl)-D-alanyl-D-alanine; Undecaprenyl-diphospho-N-acetylmuramoyl-(N-acetylglucosamine)-L-alanyl-D-isoglutaminyl-L-lysyl-(glycyl)3-D-alanyl-D-alanine; Undecaprenyl-diphospho-N-acetylmuramoyl-(N-acetylglucosamine)-L-alanyl-gamma-D-glutamyl-L-lysyl-(L-alanyl-L-alanyl)-D-alanyl-D-alanine; Undecaprenyl-diphospho-N-acetylmuramoyl-(N-acetylglucosamine)-L-alanyl-gamma-D-glutamyl-L-lysyl-(L-alanyl)-D-alanyl-D-alanine; di-trans,poly-cis-Undecaprenyl phosphate; di-trans,poly-cis-Undecaprenol; UDP-N-acetyl-alpha-D-muramoyl-L-alanyl-L-glutamate

Related pathways
D-Amino acid metabolism; Amino sugar and nucleotide sugar metabolism; Terpenoid backbone biosynthesis
